Organism: Oliverpabstia intestinalis. Proteins placed by automatic annotation (unreviewed entries).

Sub-pathway: CO(2) and NH(3) from carbamoyl phosphate
Step 1 of 1: carbamate kinase (EC 2.7.2.2). Genes: FYJ57_01885 (A0A7X2P0Y6)
  hydrogencarbonate + NH4(+) + ATP = carbamoyl phosphate + ADP + H2O + H(+) [RHEA:10152]

Pathway: carbamoyl phosphate degradation (metabolic intermediate metabolism) in Oliverpabstia intestinalis.
